DNA replication in Verrucosispora sioxanthis

Class: Genetic information processing. Proteins placed by automatic annotation (unreviewed entries).

Member: ribonucleoside-diphosphate reductase (EC 1.17.4.1). Genes: ENC19_11885 (A0A6M1KTL5), ENC19_11890 (A0A6M1KZ36)
  a 2'-deoxyribonucleoside 5'-diphosphate + [thioredoxin]-disulfide + H2O = a ribonucleoside 5'-diphosphate + [thioredoxin]-dithiol [RHEA:23252]
